Organism: Panicum hallii
Source: PhalliiCyc enzyme list, placed on PMN pathways by enzyme name (computationally predicted pathway/genome database)

Reaction steps:
1. UDP-α-D-glucose + trans-zeatin-O-glucoside => H+ + trans-zeatin-O-glucoside-7-N-glucoside + UDP (EC 2.4.1)
   enzyme: trans-zeatin-O-glucoside UDP glycosyltransferase, encoded by Pahal.2G265101
2. UDP-α-D-glucose + cis-zeatin => H+ + cis-zeatin-7-N-glucoside + UDP (EC 2.4.1)
   enzyme: UDP-glucose:cis-zeatin 7-N-glucosyltransferase, encoded by Pahal.2G265101
3. UDP-α-D-glucose + kinetin => H+ + kinetin-7-N-glucoside + UDP (EC 2.4.1)
   enzyme: UDP-glucose:kinetin 7-N-glucosyltransferase, encoded by Pahal.2G265101
4. UDP-α-D-glucose + benzyladenine => H+ + benzyladenine-7-N-glucoside + UDP (EC 2.4.1)
   enzyme: UDP-glucose:benzyladenine 7-N-glucosyltransferase, encoded by Pahal.2G265101
5. UDP-α-D-glucose + N6-dimethylallyladenine => H+ + isopentenyladenine-7-N-glucoside + UDP (EC 2.4.1)
   enzyme: UDP-glucose:isopentenyladenine 7-N-glucosyltransferase, encoded by Pahal.2G265101
6. UDP-α-D-glucose + dihydrozeatin => H+ + dihydrozeatin-7-N-glucose + UDP (EC 2.4.1)
   no enzyme is linked to this step in the database
7. UDP-α-D-glucose + trans-zeatin => H+ + trans-zeatin-7-N-glucoside + UDP (EC 2.4.1)
   enzyme: UDP-glucose:trans-zeatin 7-N-glucosyltransferase, encoded by Pahal.2G265101

Genes (1): Pahal.2G265101

Pathway name: cytokinins 7-N-glucoside biosynthesis

Identifier: PWY-2881
Synonyms: cytokinins conjugates biosynthesis
Pathway class: Cytokinin Biosynthesis; Metabolic Clusters
Evidence in the reference record: experimental
References: PMID 1534621, 15342621

Summary (from the reference record of this pathway):
Several types of cytokinins conjugation exist which render cytokinins inactive. When plants are subjected to high levels of cytokinin application, the major conjugate that forms is the 7-N-glucoside [PMID 15342621]. In contrast to the O-glucosides, the 7-N- and 9-N-glucosides are resistant to glucosidases [PMID 8235622], and this feature, together with their accimilation in the plant, has led to the suggestion that N-glucosylation is involved in detoxification [PMID 15342621].
